A KEGG organism pathway
Organism: Enterococcus durans (Prokaryotes > Bacteria > Bacilli > Enterococcus)
Genes are placed on KEGG's reference pathway by orthology. The organism may not use every step.
Only part of this genome's gene assignments is listed here.

Reaction sequence 1 (genes listed for only part of it)
Step 1: CO2 + D-Ribulose 1,5-bisphosphate => 3-Phospho-D-glycerate. Reaction R00024.
Step 2: 3-Phospho-D-glycerate => 3-Phospho-D-glyceroyl phosphate. ATP + 3-Phospho-D-glycerate <=> ADP + 3-Phospho-D-glyceroyl phosphate (R01512, EC 2.7.2.3). Catalysed by phosphoglycerate kinase: LIU_11150.
Step 3: 3-Phospho-D-glyceroyl phosphate => D-Glyceraldehyde 3-phosphate. Reaction R01061 or R01063.
Step 4: D-Glyceraldehyde 3-phosphate <=> Glycerone phosphate (R01015, EC 5.3.1.1). Catalysed by triosephosphate isomerase (TIM): tpiA (LIU_11145).
Step 5: D-Glyceraldehyde 3-phosphate + Glycerone phosphate => D-Fructose 1,6-bisphosphate. D-Fructose 1,6-bisphosphate <=> Glycerone phosphate + D-Glyceraldehyde 3-phosphate (R01068, EC 4.1.2.13). Catalysed by fructose-bisphosphate aldolase, class II: LIU_01035, LIU_01040, LIU_11685, LIU_11785.
Step 6: D-Fructose 1,6-bisphosphate => D-Fructose 6-phosphate. D-Fructose 1,6-bisphosphate + H2O <=> D-Fructose 6-phosphate + Orthophosphate (R00762, EC 3.1.3.11). Catalysed by fructose-1,6-bisphosphatase III: LIU_11320.
Step 7: D-Fructose 6-phosphate + D-Glyceraldehyde 3-phosphate <=> D-Erythrose 4-phosphate + D-Xylulose 5-phosphate (R01067, EC 2.2.1.1). Catalysed by transketolase: LIU_07580.
Step 8: D-Erythrose 4-phosphate + Glycerone phosphate => Sedoheptulose 1,7-bisphosphate. Sedoheptulose 1,7-bisphosphate <=> Glycerone phosphate + D-Erythrose 4-phosphate (R01829, EC 4.1.2.13). Catalysed by fructose-bisphosphate aldolase, class II: LIU_01035, LIU_01040, LIU_11685, LIU_11785.
Step 9: From the product of step 7: D-Erythrose 4-phosphate + D-Fructose 6-phosphate => Sedoheptulose 7-phosphate + D-Glyceraldehyde 3-phosphate. Reaction R08575.
Step 10: From the product of step 8: Sedoheptulose 1,7-bisphosphate => Sedoheptulose 7-phosphate. Reaction R01845.
Step 11: Sedoheptulose 7-phosphate + D-Glyceraldehyde 3-phosphate <=> D-Ribose 5-phosphate + D-Xylulose 5-phosphate (R01641, EC 2.2.1.1). Catalysed by transketolase: LIU_07580.
Step 12: D-Ribose 5-phosphate <=> D-Ribulose 5-phosphate (R01056, EC 5.3.1.6). Catalysed by ribose 5-phosphate isomerase A: LIU_01085.
Step 13: From the product of step 11: D-Xylulose 5-phosphate => D-Ribulose 5-phosphate. D-Ribulose 5-phosphate <=> D-Xylulose 5-phosphate (R01529, EC 5.1.3.1). Catalysed by ribulose-phosphate 3-epimerase: LIU_02235.
Step 14: D-Ribulose 5-phosphate => D-Ribulose 1,5-bisphosphate. Reaction R01523.

Further reactions
  Oxaloacetate => Phosphoenolpyruvate. ATP + Oxaloacetate <=> ADP + Phosphoenolpyruvate + CO2 (R00341, EC 4.1.1.49). Catalysed by phosphoenolpyruvate carboxykinase (ATP): LIU_03845.

Name of this pathway: Carbon fixation in photosynthetic organisms - Enterococcus durans
KEGG pathway edu00710
Class: Metabolism > Energy metabolism
